Organism: Hordeum vulgare
Source: MapMan bin assignment (PLAZA 5.0)

Genes assigned to this bin (1):
- Horvu_MOREX_6H01G499600

MapMan bin: RNA processing > organelle machinery > RNA modification > C-to-U RNA editing > PPR-type RNA editing factor activities > RNA editing factor (CLB19)
Identifier: 16.11.3.3.4.41
Parent bin: RNA processing > organelle machinery > RNA modification > C-to-U RNA editing > PPR-type RNA editing factor activities
